UMP biosynthesis via salvage pathway in Caballeronia insecticola

Class: Pyrimidine metabolism. Proteins placed by automatic annotation (unreviewed entries).

Sub-pathway: UMP from uracil
Step 1 of 1: uracil phosphoribosyltransferase (EC 2.4.2.9). Genes: upp (BRPE64_ACDS09390, R4WFY5)
  UMP + diphosphate = 5-phospho-alpha-D-ribose 1-diphosphate + uracil [RHEA:13017]
